Glycolysis / Gluconeogenesis in Sphingopyxis macrogoltabida 203
Subsystem of EMBL GEMs Sphingopyxis macrogoltabida 203, a genome-scale metabolic model of Sphingopyxis macrogoltabida 203. It holds 17 reactions and 17 genes.
The model file names no subsystems; reactions are grouped by the subsystem or pathway that their identifiers have in BiGG, VMH, KEGG or MetaCyc, so a group may be only a fragment of its pathway.

1. Alcohol dehydrogenase (ethanol, NADP) (ALCD2y), EC 1.1.1.1, 1.1.1.184, 1.1.1.2
   Ethanol + NADP+ ⇌ Acetaldehyde + H+ + NADPH  (cytosol)
   Genes: WP_054731562.1

2. Enolase (ENO), EC 4.2.1.11
   D-Glycerate 2-phosphate ⇌ H2O + Phosphoenolpyruvate  (cytosol)
   Genes: WP_054727597.1 or WP_054728645.1

3. Pyruvate kinase (PYK), EC 2.7.1.40
   ADP + H+ + Phosphoenolpyruvate → ATP + Pyruvate  (cytosol)
   Genes: WP_054725364.1 or WP_054730572.1

4. Pyruvate-ferredoxin oxidoreductase (POR_syn), EC 1.2.7.1, 1.2.7.11
   CoA + Pyruvate + 2 Oxidized ferredoxin → Acetyl-CoA + CO2 + H+ + 2 Reduced ferredoxin  (cytosol)

5. Fructose-bisphosphate aldolase (FBA), EC 4.1.2.13
   D-Fructose 1,6-bisphosphate ⇌ Dihydroxyacetone phosphate + Glyceraldehyde 3-phosphate  (cytosol)
   Genes: WP_054727323.1

6. Triose-phosphate isomerase (TPI), EC 5.3.1.1
   Dihydroxyacetone phosphate ⇌ Glyceraldehyde 3-phosphate  (cytosol)
   Genes: WP_054726575.1 or WP_054727327.1

7. Glyceraldehyde-3-phosphate dehydrogenase (GAPD), EC 1.2.1.59
   Glyceraldehyde 3-phosphate + NAD+ + Phosphate ⇌ 3-Phospho-D-glyceroyl phosphate + H+ + NADH  (cytosol)
   Genes: WP_054727329.1

8. Phosphoglycerate kinase (PGK), EC 2.7.2.3
   3-Phospho-D-glycerate + ATP ⇌ 3-Phospho-D-glyceroyl phosphate + ADP  (cytosol)
   Genes: WP_054727327.1

9. Fructose-bisphosphatase (FBP), EC 3.1.3.11
   D-Fructose 1,6-bisphosphate + H2O → D-Fructose 6-phosphate + Phosphate  (cytosol)
   Genes: WP_054732155.1 or WP_054734150.1

10. Glucose 6 phosphate isomerase (G6PI3), EC 5.3.1.9
   Beta D glucose 6 phosphate ⇌ D-Fructose 6-phosphate  (cytosol)
   Genes: WP_054726720.1

11. Glucose-6-phosphate isomerase (PGI), EC 5.3.1.9
   D-Glucose 6-phosphate ⇌ D-Fructose 6-phosphate  (cytosol)
   Genes: WP_054726720.1

12. Hexokinase (D-glucose:ATP) (HEX1), EC 2.7.1.2
   ATP + D-Glucose → ADP + D-Glucose 6-phosphate + H+  (cytosol)
   Genes: WP_054726394.1

13. PEPCK re (PEPCK_re), EC 4.1.1.32
   GTP + Oxaloacetate → CO2 + GDP + Phosphoenolpyruvate  (cytosol)
   Genes: WP_054731216.1

14. Phosphoglycerate mutase (PGM), EC 5.4.2.12
   D-Glycerate 2-phosphate ⇌ 3-Phospho-D-glycerate  (cytosol)
   Genes: WP_054732114.1 or WP_082395456.1

15. Glycogen phosphorylase (GLCP)
   Glycogen + Phosphate → D-Glucose 1-phosphate  (cytosol)

16. Glucose-1-phosphate adenylyltransferase (GLGC), EC 2.7.7.27
   ATP + D-Glucose 1-phosphate + H+ → ADPglucose + Diphosphate  (cytosol)
   Genes: WP_054731849.1

17. Glycogen synthase (ADPGlc) (GLCS1), EC 2.4.1.21
   ADPglucose → ADP + Glycogen + H+  (cytosol)

Genes: WP_054731562.1, WP_054727597.1, WP_054728645.1, WP_054727323.1, WP_054732155.1, WP_054734150.1, WP_054726720.1, WP_054727329.1, WP_054731849.1, WP_054726394.1, WP_054731216.1, WP_054727327.1, WP_054732114.1, WP_082395456.1, WP_054725364.1, WP_054730572.1, WP_054726575.1